Organism: Pseudomonas laurylsulfativorans. Proteins placed by automatic annotation (unreviewed entries).

Sub-pathway: L-threonine from L-aspartate
Step 1 of 5: aspartate kinase (EC 2.7.2.4). Genes: B0D71_28395 (A0A2S3VGF8)
  L-aspartate + ATP = 4-phospho-L-aspartate + ADP [RHEA:23776]
Step 2 of 5: aspartate-semialdehyde dehydrogenase (EC 1.2.1.11). Genes: asd (B0D71_12575, A0A2S3VQS2)
  L-aspartate 4-semialdehyde + phosphate + NADP(+) = 4-phospho-L-aspartate + NADPH + H(+) [RHEA:24284]
Step 3 of 5: homoserine dehydrogenase (EC 1.1.1.3). Genes: B0D71_19800 (A0A2S3VL82)
  L-homoserine + NAD(+) = L-aspartate 4-semialdehyde + NADH + H(+) [RHEA:15757]
Step 4 of 5: homoserine kinase (EC 2.7.1.39). Genes: thrB (B0D71_29485, A0A2S3VFQ6)
  L-homoserine + ATP = O-phospho-L-homoserine + ADP + H(+) [RHEA:13985]
Step 5 of 5: threonine synthase (EC 4.2.3.1). Genes: B0D71_19805 (A0A2S3VM43)
  O-phospho-L-homoserine + H2O = L-threonine + phosphate [RHEA:10840]

Not placed at a step:
Other members. Genes: B0D71_03040 (A0A2S3VVY5)

Pathway: L-threonine biosynthesis (amino-acid biosynthesis) in Pseudomonas laurylsulfativorans.
